Organism: Arabidopsis thaliana
Source: MapMan bin assignment (PLAZA 5.0)

Genes assigned to this bin (4):
MAP1A, MAP1B, MAP1C, MAP1D

MapMan bin: Protein homeostasis > proteolysis > metallopeptidase activities > aminopeptidase activities > M24-class methionyl aminopeptidase (MAP1)
Identifier: 19.4.5.6.1
Parent bin: Protein homeostasis > proteolysis > metallopeptidase activities > aminopeptidase activities
